L-glutamate biosynthesis via GLT pathway in Agaricus bisporus var. burnettii JB137-S8

Class: Amino-acid biosynthesis. Proteins placed by automatic annotation (unreviewed entries).

Sub-pathway: L-glutamate from 2-oxoglutarate and L-glutamine (NAD(+) route)
Step 1 of 1: glutamate synthase (NADH) (EC 1.4.1.14). Genes: AGABI1DRAFT_104661 (K5X4M4)
  2 L-glutamate + NAD(+) = L-glutamine + 2-oxoglutarate + NADH + H(+) [RHEA:13753]
